MapMan bin: Secondary metabolism > betaines > glycinebetaine biosynthesis
Species: Arabidopsis thaliana
Database: MapMan bin assignment (MapMan store resource 532)
Identifier: 9.3.1
Parent bin: Secondary metabolism > betaines
Child terms with annotated genes: Secondary metabolism > betaines > glycinebetaine biosynthesis > choline monooxygenase (1); Secondary metabolism > betaines > glycinebetaine biosynthesis > betaine-aldehyde dehydrogenase (2)

Secondary metabolism > betaines > glycinebetaine biosynthesis > choline monooxygenase (1):
AT4G29890

Secondary metabolism > betaines > glycinebetaine biosynthesis > betaine-aldehyde dehydrogenase (2):
- ALDH10A8 (aldehyde dehydrogenase 10A8)
- ALDH10A9 (aldehyde dehydrogenase 10A9)
